# Bostr.7867s1483 targets

Organism: Boechera stricta
Source: PlantRegMap
Method: promoter motif matches that lie in conserved elements or pass the FunTFBS conservation filter

Targets with a functional binding site (FunTFBS) (53):
Bostr.0556s0095, Bostr.0556s0341, Bostr.0568s0395, Bostr.0597s0135, Bostr.10064s0022, Bostr.10199s0030, Bostr.10273s0042, Bostr.10273s0089, Bostr.10273s0091, Bostr.12659s0118, Bostr.12659s0338, Bostr.13129s0079, Bostr.13158s0032, Bostr.13158s0163, Bostr.1460s0050, Bostr.15774s0066, Bostr.15774s0282, Bostr.18351s0015, Bostr.18473s0190, Bostr.18473s0191, Bostr.18473s0363, Bostr.19046s0067, Bostr.19424s1017, Bostr.20129s0116, Bostr.22252s0015,
Bostr.23794s0229, Bostr.23794s0555, Bostr.24399s0041, Bostr.25219s0432, Bostr.25463s0143, Bostr.25993s0066, Bostr.25993s0138, Bostr.26326s0113, Bostr.26527s0386, Bostr.26833s0487, Bostr.26833s0514, Bostr.26959s0210, Bostr.2902s0165, Bostr.30057s0099, Bostr.3148s0037, Bostr.3359s0012, Bostr.3640s0048, Bostr.5022s0066, Bostr.5224s0004, Bostr.6251s0040, Bostr.6864s0206, Bostr.7128s0342, Bostr.7365s0017, Bostr.7365s0074, Bostr.7867s0294,
Bostr.7867s1071, Bostr.7867s1249, Bostr.7867s1382

Targets with a motif in a conserved element (177):
Bostr.26959s0187, Bostr.22252s0270, Bostr.13129s0120, Bostr.15697s0168, Bostr.23794s0526, Bostr.7867s1454, Bostr.19424s0737, Bostr.26613s0005, Bostr.7867s0327, Bostr.22252s0108, Bostr.3877s0009, Bostr.13129s0053, Bostr.20129s0234, Bostr.30275s0045, Bostr.20505s0017, Bostr.3148s0088, Bostr.23794s0039, Bostr.25993s0303, Bostr.18473s0062, Bostr.0568s0231, Bostr.0556s0254, Bostr.8819s0145, Bostr.25463s0064, Bostr.25993s0242, Bostr.3288s0046,
Bostr.23794s0188, Bostr.6251s0119, Bostr.22252s0032, Bostr.21942s0014, Bostr.26959s0080, Bostr.5325s0065, Bostr.9638s0032, Bostr.6864s0114, Bostr.18473s0335, Bostr.26675s0136, Bostr.1460s0073, Bostr.24513s0199, Bostr.30275s0353, Bostr.0556s0089, Bostr.3288s0105, Bostr.23794s0369, Bostr.7867s1568, Bostr.26675s0023, Bostr.3640s0094, Bostr.7867s1362, Bostr.25542s0230, Bostr.3148s0023, Bostr.25219s0082, Bostr.26833s0010, Bostr.3288s0090,
Bostr.25849s0021, Bostr.18473s0179, Bostr.15774s0279, Bostr.25993s0300, Bostr.0568s0555, Bostr.28625s0246, Bostr.26527s0381, Bostr.1460s0147, Bostr.7903s0142, Bostr.5325s0046, Bostr.19424s0421, Bostr.3148s0076, Bostr.2902s0209, Bostr.20129s0210, Bostr.2983s0112, Bostr.7128s0120, Bostr.3288s0165, Bostr.12302s0130, Bostr.18473s0193, Bostr.7867s0475, Bostr.0556s0594, Bostr.14547s0024, Bostr.25219s0526, Bostr.28625s0001, Bostr.26959s0350,
Bostr.27895s0090, Bostr.13129s0418, Bostr.10273s0254, Bostr.5022s0143, Bostr.20505s0018, Bostr.20505s0064, Bostr.2983s0085, Bostr.28625s0139, Bostr.23794s0112, Bostr.3288s0210, Bostr.3877s0033, Bostr.25993s0067, Bostr.1460s0087, Bostr.7128s0615, Bostr.20505s0098, Bostr.15697s0094, Bostr.22157s0179, Bostr.4824s0023, Bostr.23794s0549, Bostr.13158s0240, Bostr.7867s0686, Bostr.1460s0060, Bostr.19424s0240, Bostr.13129s0197, Bostr.0568s0314,
Bostr.13671s0392, Bostr.25463s0301, Bostr.13158s0220, Bostr.12659s0246, Bostr.14547s0025, Bostr.2392s0043, Bostr.22252s0010, Bostr.18473s0281, Bostr.25993s0513, Bostr.0697s0063, Bostr.7867s0196, Bostr.7200s0169, Bostr.26092s0002, Bostr.0556s0283, Bostr.20505s0135, Bostr.26959s0355, Bostr.0556s0090, Bostr.20129s0365, Bostr.12659s0410, Bostr.10199s0159, Bostr.28625s0140, Bostr.1460s0136, Bostr.4824s0036, Bostr.12659s0210, Bostr.0556s0733,
Bostr.26833s0677, Bostr.15774s0280, Bostr.18351s0068, Bostr.26833s0738, Bostr.12659s0405, Bostr.25993s0565, Bostr.22252s0328, Bostr.13175s0092, Bostr.7128s0275, Bostr.25542s0207, Bostr.23794s0742, Bostr.7867s1047, Bostr.6251s0076, Bostr.22252s0269, Bostr.3640s0092, Bostr.2902s0222, Bostr.2902s0233, Bostr.11568s0052, Bostr.5022s0084, Bostr.29827s0266, Bostr.29827s0215, Bostr.6864s0169, Bostr.19424s0592, Bostr.25849s0017, Bostr.25219s0267,
Bostr.10040s0019, Bostr.19424s0681, Bostr.16335s0026, Bostr.26527s0255, Bostr.25993s0004, Bostr.20903s0201, Bostr.26833s0979, Bostr.15774s0171, Bostr.7867s1196, Bostr.23794s0263, Bostr.13175s0035, Bostr.0556s0195, Bostr.19424s0766, Bostr.12302s0014, Bostr.10199s0005, Bostr.14419s0012, Bostr.25993s0571, Bostr.2570s0279, Bostr.7867s1488, Bostr.1460s0172, Bostr.3288s0089, Bostr.30275s0151, Bostr.2902s0042, Bostr.25993s0243, Bostr.3359s0163,
Bostr.25219s0393, Bostr.26527s0266
